Organism: Polynucleobacter meluiroseus. Proteins placed by automatic annotation (unreviewed entries).

Sub-pathway: S-adenosyl-L-methionine from L-methionine
Step 1 of 1: methionine adenosyltransferase (EC 2.5.1.6). Genes: metK (SAMN06295945_0068, A0A240DXV3)
  L-methionine + ATP + H2O = S-adenosyl-L-methionine + phosphate + diphosphate [RHEA:21080]

Pathway: S-adenosyl-L-methionine biosynthesis (amino-acid biosynthesis) in Polynucleobacter meluiroseus.
